Organism: Cyanidioschyzon merolae
Source: MapMan bin assignment (Mercator4 X4, Ensembl Plants 39)

Genes assigned to this bin (1):
- CYME_CMF123C (similar to maleylacetoacetate isomerase)

MapMan bin: Amino acid metabolism > degradation > aromatic amino acid > tyrosine > maleylacetoacetate isomerase
Identifier: 4.2.8.3.2
Parent bin: Amino acid metabolism > degradation > aromatic amino acid > tyrosine
